Organism: Homo sapiens
Evidence: text mining, prediction, high-throughput screens or automatic expansion of pathway diagrams; not curated as such by hand

Text-mined or predicted regulation:
- E2F4 (Transcription factor E2F4) regulates transcription of [this gene product] [HTRIdb, PAZAR, DoRothEA confidence D; PMID 17531812]
- FOSB+JUN complex induces transcription of [this gene product] [ExTRI; PMID 9249007]
- FOSB+JUNB complex induces transcription of [this gene product] [ExTRI; PMID 9249007]
- FOSB+JUND complex induces transcription of [this gene product] [ExTRI; PMID 9249007]
- FOSL1+JUN complex induces transcription of [this gene product] [ExTRI; PMID 9249007]
- FOSL1+JUNB complex induces transcription of [this gene product] [ExTRI; PMID 9249007]
- FOSL1+JUND complex induces transcription of [this gene product] [ExTRI; PMID 9249007]
- FOSL2+JUN complex induces transcription of [this gene product] [ExTRI; PMID 9249007]
- FOSL2+JUNB complex induces transcription of [this gene product] [ExTRI; PMID 9249007]
- FOSL2+JUND complex induces transcription of [this gene product] [ExTRI; PMID 9249007]
- FOS+JUN complex induces transcription of [this gene product] [ExTRI; PMID 9249007]
- FOS+JUNB complex induces transcription of [this gene product] [ExTRI; PMID 9249007]
- FOS+JUND complex induces transcription of [this gene product] [ExTRI; PMID 9249007]
- JUN complex induces transcription of [this gene product] [ExTRI; PMID 9249007]
- JUNB complex induces transcription of [this gene product] [ExTRI; PMID 9249007]
- JUNB+JUND complex induces transcription of [this gene product] [ExTRI; PMID 9249007]
- JUND complex induces transcription of [this gene product] [ExTRI; PMID 9249007]
- JUN+JUNB complex induces transcription of [this gene product] [ExTRI; PMID 9249007]
- JUN+JUND complex induces transcription of [this gene product] [ExTRI; PMID 9249007]
- MXD1 (Max dimerization protein 1) induces transcription of [this gene product] [ExTRI; PMID 8893010]
- SPI1 (Transcription factor PU.1) induces transcription of [this gene product] [GEREDB; PMID 20441787]
- Transcription factors without a cited paper, each regulates transcription of [this gene product]: CTCF, EGR1, ESR1, ETS1, FOXA1, FOXP1, GATA2, GATA3, HNF4A, RUNX1, STAT1, TFAP2C [PAZAR, DoRothEA confidence D]; GABPA [ENCODE-proximal]; SREBF2, ZBTB11 [ReMap, DoRothEA confidence D]

Target: IGHMBP2
Identifier: P38935
Protein name: DNA-binding protein SMUBP-2